Ribosome biogenesis in eukaryotes - Hermetia illucens (black soldier fly)
KEGG pathway his03008
Organism: Hermetia illucens (black soldier fly) (Eukaryotes > Animals > Insects > Diptera)
Genes are placed on KEGG's reference pathway by orthology. The organism may not use every step.
Class: Genetic Information Processing > Translation

Ribosomes are the cellular factories responsible for making proteins. In eukaryotes, ribosome biogenesis involves the production and correct assembly of four rRNAs and about 80 ribosomal proteins. It requires hundreds of factors not present in the mature particle. In the absence of these proteins, ribosome biogenesis is stalled and cell growth is terminated even under optimal growth conditions. The primary pre-rRNA transcript is assembled into the 90S pre-ribosome, which contains both 40S and 60S assembly factors. Within this complex, the pre-rRNA is cleaved. pre-60S ribosomes are subjected to several sequential processing steps in the nucleoplasm involving numerous assembly intermediates before it is exported to the cytoplasm and matured into the 60S ribosomal subunit. The pre-40S ribosome is matured to the small ribosomal subunit in the cytoplasm by cleavage.

Genes:
  119653752: casein kinase II subunit beta [K03115]
  CkIIalpha (119647320): casein kinase II subunit alpha [K03097; EC 2.7.11.1]
  Mat89Ba (119659867): nucleolar protein 6 [K14544]
  119651163: ribosomal RNA-processing protein 7 homolog A [K14545]
  119654699: WD repeat-containing protein 43 [K14546]
  119651073: U3 small nucleolar RNA-associated protein 15 homolog [K14549]
  wcd (119647959): U3 small nucleolar RNA-associated protein 18 homolog [K14553]
  119657853: WD repeat-containing protein 36 [K14554]
  119646593: transducin beta-like protein 3 [K14555]
  119659700: WD repeat-containing protein 3 [K14556]
  119655706: periodic tryptophan protein 2 homolog [K14558]
  119652718: U3 small nucleolar ribonucleoprotein protein MPP10 [K14559]
  119648765: U3 small nucleolar ribonucleoprotein protein IMP3 [K14560]
  119651472: U3 small nucleolar ribonucleoprotein protein IMP4 [K14561]
  Fib (119649066): rRNA 2'-O-methyltransferase fibrillarin [K14563; EC 2.1.1.-]
  Nop56 (119657644): nucleolar protein 56 [K14564]
  nop5 (119654543): nucleolar protein 58 [K14565]
  hoip (119650846): NHP2-like protein 1 homolog [K12845]
  Nop60B (119654288): H/ACA ribonucleoprotein complex subunit 4 [K11131; EC 5.4.99.-]
  NHP2 (119649705): H/ACA ribonucleoprotein complex subunit 2-like protein [K11129]
  Gar1 (119661142): probable H/ACA ribonucleoprotein complex subunit 1 [K11128]
  Nop10 (119651454): H/ACA ribonucleoprotein complex subunit 3 [K11130]
  Bka (119657946): rRNA-processing protein FCF1 homolog [K14566]
  drosha (119657278): ribonuclease 3 [K03685; EC 3.1.26.3]
  119653886: ribosomal RNA small subunit methyltransferase NEP1 [K14568; EC 2.1.1.260]
  119648188: ribosome biogenesis protein BMS1 homolog [K14569]
  l(1)G0020 (119656016): RNA cytidine acetyltransferase [K14521; EC 2.3.1.-]
  Rtc1 (119657876): probable RNA 3'-terminal phosphate cyclase-like protein [K11108]
  Pop1 (119649970): ribonucleases P/MRP protein subunit POP1 [K01164; EC 3.1.26.5]
  Pop4 (119655466): ribonuclease P protein subunit p29 [K03538; EC 3.1.26.5]
  Pop5 (119649138): ribonuclease P/MRP protein subunit POP5 [K03537; EC 3.1.26.5]
  Rpp25 (119646854): ribonuclease P protein subunit p25-like protein [K14525; EC 3.1.26.5]
  Rpp30 (119661140): ribonuclease P protein subunit p30 [K03539; EC 3.1.26.5]
  Rexo5 (119648912): uncharacterized exonuclease C637.09 isoform X1 [K14570; EC 3.1.-.-]
  119659254: RNA exonuclease 1 homolog isoform X1 [K14570; EC 3.1.-.-]
  119654592: probable oligoribonuclease isoform X1 [K13288; EC 3.1.-.-]
  pcm (119661434): 5'-3' exoribonuclease 1 isoform X1 [K12618; EC 3.1.13.-]
  Rat1 (119658332): 5'-3' exoribonuclease 2 homolog [K12619; EC 3.1.13.-]
  Non1 (119656892): nucleolar GTP-binding protein 1 [K06943]
  Ns2 (119655288): nucleolar GTP-binding protein 2 [K14537]
  Ns1 (119660233): guanine nucleotide-binding protein-like 3 homolog [K14538]
  119648632: LOW QUALITY PROTEIN: nuclear valosin-containing protein-like [K14571]
  smid (119648643): nuclear valosin-containing protein-like isoform X1 [K14571]
  119646770: RNA-binding protein 28 [K14573]
  119658242: RNA-binding protein NOB1 [K11883]
  Ran (119647208): GTP-binding nuclear protein Ran [K07936]
  emb (119650575): exportin-1 [K14290]
  Nmd3 (119658252): 60S ribosomal export protein NMD3 [K07562]
  sbr (119653659): nuclear RNA export factor 1 [K14284]
  Nxt1 (119653577): NTF2-related export protein [K14285]
  eIF6 (119659763): eukaryotic translation initiation factor 6 [K03264]
  Sbds (119648005): ribosome maturation protein SBDS [K14574]
  119648212: elongation factor-like GTPase 1 isoform X1 [K14536; EC 3.6.5.-]
  Ns3 (119653624): large subunit GTPase 1 homolog [K14539; EC 3.6.1.-]
  119647189: ATPase family protein 2 homolog [K14575]
  Ak6 (119657429): adenylate kinase isoenzyme 6 homolog [K18532; EC 2.7.4.3]
  RIOK1 (119649646): serine/threonine-protein kinase RIO1 [K07178; EC 2.7.11.1]
  RIOK2 (119649822): serine/threonine-protein kinase rio2 [K07179; EC 2.7.11.1]
  119661053: small subunit ribosomal RNA [K01979]
  119661058: small subunit ribosomal RNA [K01979]
  119661052: 5.8S ribosomal RNA [K01986]
  119661055: 5.8S ribosomal RNA [K01986]
  119661056: 5.8S ribosomal RNA [K01986]
  119650470: 5S ribosomal RNA [K01981]
  119650471: 5S ribosomal RNA [K01981]
  119650472: 5S ribosomal RNA [K01981]
  119650473: 5S ribosomal RNA [K01981]
  119650474: 5S ribosomal RNA [K01981]
  119650475: 5S ribosomal RNA [K01981]
  119650476: 5S ribosomal RNA [K01981]
  119650477: 5S ribosomal RNA [K01981]
  119650479: 5S ribosomal RNA [K01981]
  119650480: 5S ribosomal RNA [K01981]
  119650481: 5S ribosomal RNA [K01981]
  119650482: 5S ribosomal RNA [K01981]
  119650483: 5S ribosomal RNA [K01981]
  119650484: 5S ribosomal RNA [K01981]
  119650485: 5S ribosomal RNA [K01981]
  119650486: 5S ribosomal RNA [K01981]
  119650487: 5S ribosomal RNA [K01981]
  119650488: 5S ribosomal RNA [K01981]
  119650489: 5S ribosomal RNA [K01981]
  119650490: 5S ribosomal RNA [K01981]
  119650491: 5S ribosomal RNA [K01981]
  119650492: 5S ribosomal RNA [K01981]
  119650493: 5S ribosomal RNA [K01981]
  119650494: 5S ribosomal RNA [K01981]
  119650495: 5S ribosomal RNA [K01981]
  119650496: 5S ribosomal RNA [K01981]
  119650497: 5S ribosomal RNA [K01981]
  119650498: 5S ribosomal RNA [K01981]
  119650499: 5S ribosomal RNA [K01981]
  119650500: 5S ribosomal RNA [K01981]
  119650503: 5S ribosomal RNA [K01981]
  119650515: 5S ribosomal RNA [K01981]
  119650504: small nucleolar RNA U3 [K14483]
  119650505: small nucleolar RNA U3 [K14483]
  119650506: small nucleolar RNA U3 [K14483]
  119650507: small nucleolar RNA U3 [K14483]
  119650508: small nucleolar RNA U3 [K14483]
  119650509: small nucleolar RNA U3 [K14483]
  119653281: small nucleolar RNA U3 [K14483]
